AGORA2 Lactobacillus paracasei subsp paracasei Lpp46: Sphingolipid metabolism
Organism: Lactobacillus paracasei subsp paracasei Lpp46
6 reactions and 7 genes.
Reactions are grouped by the subsystem they have in other AGORA2 strains.

1. N-Acetyl-D-galactosaminyl-(N-acetylneuraminyl)-D-galactosyl-D-glucosylceramide Hydrolase
   N-Acetyl-D-galactosaminyl-1,4-beta-N-acetylneuraminyl-2,3-alpha-D- galactosyl-1,4-beta-D-glucosylceramide + H2O ⇌ N-acetylneuraminate + GA2  (cytoplasm)
   Genes: LPP46_RS09030 or LPP46_RS09705 or LPP46_RS11445

2. (N-Acetylneuraminyl)-D-galactosyl-D-glucosylceramide hydrolase
   beta-D-Galactosyl-1,4-beta-D-glucosylceramide + N-acetylneuraminate ⇌ alpha-N-acetylneuraminosyl-(2->3)-beta-D-galactosyl-(1->4)-beta-D-glucosylceramide(1-) + H2O  (cytoplasm)
   Genes: LPP46_RS11445 or LPP46_RS09705 or LPP46_RS09030

3. beta-D-Galactosyl-1,4-beta-D-glucosylceramide galactohydrolase
   beta-D-Galactosyl-1,4-beta-D-glucosylceramide + H2O ⇌ D-Galactose + D-glucosyl-N-acylsphingosine  (cytoplasm)
   Genes: LPP46_RS01600 or WP_013245377.1

4. beta-D-Galactosyl-1,4-beta-D-glucosylceramide galactohydrolase
   beta-D-Galactosyl-1,4-beta-D-glucosylceramide + H2O ⇌ beta D-Galactose + D-glucosyl-N-acylsphingosine  (cytoplasm)
   Genes: WP_013245377.1 or LPP46_RS01600

5. Sphingomyelin Phosphodiesterase, EC 3.1.4.12
   H2O + sphingomyelin betaine → choline phosphate(1-) + N-acylsphingosine + H+  (cytoplasm)
   Genes: LPP46_RS08505 or WP_003565320.1

6. Sialidase, Cytosol (Neu2)
   N-acetylneuraminosyl-D-galactosyl-N-acetyl-D-galactosaminyl-(N-acetylneuraminosyl)-D-galactosyl-D-glucosylceramide dianion + H2O → N-acetylneuraminate + ganglioside GM1  (cytoplasm)
   Genes: LPP46_RS11445 or LPP46_RS09705 or LPP46_RS09030